One subsystem of Gut microbiome atlas model msp_0937, a genome-scale metabolic model of unclassified Sutterellaceae (metagenomic species pangenome msp_0937): 17 reactions.
The model file names no subsystems; reactions are grouped by the subsystem or pathway that their identifiers have in BiGG, VMH, KEGG or MetaCyc, so a group may be only a fragment of its pathway.

1. L-Tyrosine:tRNA(Tyr) ligase (AMP-forming), EC 6.1.1.1
   ATP + H+ + L-Tyrosine + tRNA(Tyr) => PPi + AMP + L-Tyrosyl-tRNA(Tyr)  (cytosol)

2. L-Alanine:tRNA(Ala) ligase (AMP-forming), EC 6.1.1.7
   ATP + L-Alanine + H+ + tRNA(Ala) => PPi + AMP + L-Alanyl-tRNA  (cytosol)

3. L-Arginine:tRNA(Arg) ligase (AMP-forming), EC 6.1.1.19
   ATP + L-Arginine + H+ + tRNA(Arg) => PPi + AMP + L-Arginyl-tRNA  (cytosol)

4. L-Cysteine:tRNA(Cys) ligase (AMP-forming), EC 6.1.1.16
   ATP + H+ + L-Cysteine + tRNA(Cys) => PPi + AMP + L-Cysteinyl-tRNA(Cys)  (cytosol)

5. L-Glutamine:tRNA(Gln) ligase (AMP-forming), EC 6.1.1.18
   ATP + L-Glutamine + H+ + tRNA(Gln) => PPi + AMP + Gln-tRNA(Gln)  (cytosol)

6. Glycine:tRNA(Gly) ligase (AMP-forming), EC 6.1.1.14
   ATP + Glycine + H+ + tRNA(Gly) => PPi + AMP + Glycyl-tRNA(Gly)  (cytosol)

7. L-Histidine:tRNA(His) ligase (AMP-forming), EC 6.1.1.21
   ATP + H+ + L-Histidine + tRNA(His) => PPi + AMP + L-Histidyl-tRNA(His)  (cytosol)

8. L-Isoleucine:tRNA(Ile) ligase (AMP-forming), EC 6.1.1.5
   ATP + H+ + L-Isoleucine + tRNA(Ile) => PPi + AMP + L-Isoleucyl-tRNA(Ile)  (cytosol)

9. L-Leucine:tRNA(Leu) ligase (AMP-forming), EC 6.1.1.4
   ATP + H+ + L-Leucine + tRNA(Leu) => PPi + AMP + L-Leucyl-tRNA  (cytosol)

10. L-Methionine:tRNAMet ligase (AMP-forming), EC 6.1.1.10
   ATP + L-Methionine + H+ + tRNA(Met) => PPi + AMP + L-Methionyl-tRNA  (cytosol)

11. L-Phenylalanine:tRNA(Ala) ligase (AMP-forming), EC 6.1.1.20
   ATP + L-Phenylalanine + H+ + tRNA(Phe) => PPi + AMP + L-Phenylalanyl-tRNA(Phe)  (cytosol)

12. L-Proline:tRNA(Pro) ligase (AMP-forming), EC 6.1.1.15
   ATP + H+ + L-Proline + tRNA(Pro) => PPi + AMP + L-Prolyl-tRNA(Pro)  (cytosol)

13. L-Serine:tRNA(Ser) ligase (AMP-forming), EC 6.1.1.11
   ATP + L-Serine + tRNA(Ser) => PPi + AMP + L-Seryl-tRNA(Ser)  (cytosol)

14. L-Threonine:tRNA(Thr) ligase (AMP-forming), EC 6.1.1.3
   ATP + L-Threonine + tRNA(Thr) => PPi + AMP + L-Threonyl-tRNA(Thr)  (cytosol)

15. L-Tryptophan -tRNA(Trp) ligase (AMP-forming), EC 6.1.1.2
   ATP + L-Tryptophan + H+ + tRNA(Trp) => PPi + AMP + L-Tryptophanyl-tRNA(Trp)  (cytosol)

16. L-Valine:tRNAVal ligase (AMP-forming), EC 6.1.1.9
   ATP + H+ + L-Valine + tRNA(Val) => PPi + AMP + L-Valyl-tRNA(Val)  (cytosol)

17. L-Aspartate:tRNA(Asp) ligase (AMP-forming), EC 6.1.1.12, 6.1.1.23
   ATP + L-Aspartate + H+ + tRNA(Asp) => PPi + AMP + L-Aspartyl-tRNA(Asp)  (cytosol)

Subsystem: Aminoacyl-tRNA biosynthesis